Organism: Saccharopolyspora rhizosphaerae. Proteins placed by automatic annotation (unreviewed entries).

Sub-pathway: 7,8-dihydroneopterin triphosphate from GTP
Step 1 of 1: GTP cyclohydrolase I (EC 3.5.4.16). Genes: folE (EIL87_10620, A0A3R8VGW6)
  GTP + H2O = 7,8-dihydroneopterin 3'-triphosphate + formate + H(+) [RHEA:17473]

Pathway: 7,8-dihydroneopterin triphosphate biosynthesis (cofactor biosynthesis) in Saccharopolyspora rhizosphaerae.
